A KEGG organism pathway
Organism: Paenibacillus marchantiae (Prokaryotes > Bacteria > Bacilli > Paenibacillus)
Derived from the reference map by orthology, which does not show that the pathway is active here.

## Reaction sequence 1 (genes listed for only part of it)
(1) Tetrahydrofolate <=> 5,10-Methylenetetrahydrofolate. 5,10-Methylenetetrahydrofolate + Glycine + H2O <=> Tetrahydrofolate + L-Serine (R00945, EC 2.1.2.1). Catalysed by glycine hydroxymethyltransferase: PTQ21_02480.
(2) 5,10-Methylenetetrahydrofolate <=> 5,10-Methenyltetrahydrofolate. 5,10-Methylenetetrahydrofolate + NADP+ <=> 5,10-Methenyltetrahydrofolate + NADPH (R01220, EC 1.5.1.5). Catalysed by methylenetetrahydrofolate dehydrogenase (NADP+) / methenyltetrahydrofolate cyclohydrolase: PTQ21_20535, folD (PTQ21_26035).
(3) 5,10-Methenyltetrahydrofolate <=> 10-Formyltetrahydrofolate. 5,10-Methenyltetrahydrofolate + H2O <=> 10-Formyltetrahydrofolate + H+ (R01655, EC 3.5.4.9). Catalysed by methylenetetrahydrofolate dehydrogenase (NADP+) / methenyltetrahydrofolate cyclohydrolase: PTQ21_20535, folD.
(4) 10-Formyltetrahydrofolate <=> Tetrahydrofolate. Reaction R00943. No gene is listed for this step.

## Further reactions
* 5-Methyltetrahydrofolate <=> Tetrahydrofolate. 5-Methyltetrahydrofolate + L-Homocysteine <=> Tetrahydrofolate + L-Methionine (R00946, EC 2.1.1.13). Catalysed by 5-methyltetrahydrofolate--homocysteine methyltransferase: metH (PTQ21_24310); methionine synthase / methylenetetrahydrofolate reductase (NADH): PTQ21_26610.
* Tetrahydrofolate <=> 5,10-Methylenetetrahydrofolate. [Protein]-S8-aminomethyldihydrolipoyllysine + Tetrahydrofolate <=> Dihydrolipoylprotein + 5,10-Methylenetetrahydrofolate + Ammonia (R04125, EC 2.1.2.10). Catalysed by glycine cleavage system T protein (aminomethyltransferase): gcvT (PTQ21_29785).
* 5,10-Methylenetetrahydrofolate <=> Dihydrofolate. dUMP + 5,10-Methylenetetrahydrofolate <=> Dihydrofolate + dTMP (R02101, EC 2.1.1.45). Catalysed by thymidylate synthase: thyA (PTQ21_24135).
* Dihydrofolate <=> Tetrahydrofolate. Tetrahydrofolate + NAD+ <=> Dihydrofolate + NADH + H+ (R00936, EC 1.5.1.3). Catalysed by dihydrofolate reductase: PTQ21_24130.
* Dihydrofolate <=> Tetrahydrofolate. Tetrahydrofolate + NADP+ <=> Dihydrofolate + NADPH + H+ (R00939, EC 1.5.1.3). Catalysed by dihydrofolate reductase: PTQ21_24130.
* 5,10-Methylenetetrahydrofolate => 5-Methyltetrahydrofolate. 5-Methyltetrahydrofolate + NAD+ <=> 5,10-Methylenetetrahydrofolate + NADH + H+ (R07168, EC 1.5.1.54). Catalysed by methionine synthase / methylenetetrahydrofolate reductase (NADH): PTQ21_26610.
* 5,10-Methenyltetrahydrofolate => Folinic acid. Folinic acid <=> 5,10-Methenyltetrahydrofolate + H2O (R02300, EC 2.1.2.10). Catalysed by glycine cleavage system T protein (aminomethyltransferase): gcvT.
* Folinic acid => 5,10-Methenyltetrahydrofolate. ATP + Folinic acid + H+ <=> ADP + Orthophosphate + 5,10-Methenyltetrahydrofolate (R02301, EC 6.3.3.2). Catalysed by 5-formyltetrahydrofolate cyclo-ligase: PTQ21_11725.
* 5,10-Methenyltetrahydrofolate => Tetrahydrofolate. 5'-Phosphoribosylglycinamide + 5,10-Methenyltetrahydrofolate + H2O <=> 5'-Phosphoribosyl-N-formylglycinamide + Tetrahydrofolate (R04326, EC 2.1.2.2). Catalysed by phosphoribosylglycinamide formyltransferase 1: purN (PTQ21_08905).
* 10-Formyltetrahydrofolate => Tetrahydrofolate. 10-Formyltetrahydrofolate + H2O <=> Formate + Tetrahydrofolate (R00944, EC 3.5.1.10). Catalysed by formyltetrahydrofolate deformylase: purU (PTQ21_12455).
* 10-Formyltetrahydrofolate => Tetrahydrofolate. L-Methionyl-tRNA + 10-Formyltetrahydrofolate <=> Tetrahydrofolate + N-Formylmethionyl-tRNA (R03940, EC 2.1.2.9). Catalysed by methionyl-tRNA formyltransferase: fmt (PTQ21_26570).
* 10-Formyltetrahydrofolate <=> Tetrahydrofolate. 10-Formyltetrahydrofolate + 5'-Phosphoribosylglycinamide <=> Tetrahydrofolate + 5'-Phosphoribosyl-N-formylglycinamide (R04325, EC 2.1.2.2). Catalysed by phosphoribosylglycinamide formyltransferase 1: purN.
* 10-Formyltetrahydrofolate <=> Tetrahydrofolate. 10-Formyltetrahydrofolate + 1-(5'-Phosphoribosyl)-5-amino-4-imidazolecarboxamide <=> Tetrahydrofolate + 1-(5'-Phosphoribosyl)-5-formamido-4-imidazolecarboxamide (R04560, EC 2.1.2.3). Catalysed by phosphoribosylaminoimidazolecarboxamide formyltransferase / IMP cyclohydrolase: purH (PTQ21_08910).
* Folate => Tetrahydrofolate. Tetrahydrofolate + 2 NAD+ <=> Folate + 2 NADH + 2 H+ (R00937, EC 1.5.1.3). Catalysed by dihydrofolate reductase: PTQ21_24130.
* Folate => Tetrahydrofolate. Tetrahydrofolate + 2 NADP+ <=> Folate + 2 NADPH + 2 H+ (R00940, EC 1.5.1.3). Catalysed by dihydrofolate reductase: PTQ21_24130.
* Folate <=> Dihydrofolate. Dihydrofolate + NAD+ <=> Folate + NADH + H+ (R02235, EC 1.5.1.3). Catalysed by dihydrofolate reductase: PTQ21_24130.
* Folate <=> Dihydrofolate. Dihydrofolate + NADP+ <=> Folate + NADPH + H+ (R02236, EC 1.5.1.3). Catalysed by dihydrofolate reductase: PTQ21_24130.

The pathway described above: One carbon pool by folate - Paenibacillus marchantiae
KEGG pathway pmah00670
Class: Metabolism > Metabolism of cofactors and vitamins

## Modules complete in this genome
* Tetrahydrofolate biosynthesis, GTP => THF (M00126)
* Glycine cleavage system (M00621)
